Organism: Labilibaculum manganireducens. Proteins placed by automatic annotation (unreviewed entries).

Sub-pathway: (S)-tetrahydrodipicolinate from L-aspartate
Step 1 of 4: aspartate kinase (EC 2.7.2.4). Genes: BZG01_18405 (A0A2N3HV07), BZG01_08305 (A0A2N3I9Q1), BZG01_08330 (A0A2N3I9X3)
  L-aspartate + ATP = 4-phospho-L-aspartate + ADP [RHEA:23776]
Step 1 of 4: aspartate kinase (EC 2.7.2.4); homoserine dehydrogenase (EC 1.1.1.3). Genes: BZG01_17895 (A0A2N3HVU4)
  L-aspartate + ATP = 4-phospho-L-aspartate + ADP [RHEA:23776]
  L-homoserine + NAD(+) = L-aspartate 4-semialdehyde + NADH + H(+) [RHEA:15757]
  L-homoserine + NADP(+) = L-aspartate 4-semialdehyde + NADPH + H(+) [RHEA:15761]
Step 2 of 4: aspartate-semialdehyde dehydrogenase (EC 1.2.1.11). Genes: asd (BZG01_11480, A0A2N3I7C6)
  L-aspartate 4-semialdehyde + phosphate + NADP(+) = 4-phospho-L-aspartate + NADPH + H(+) [RHEA:24284]
Step 3 of 4: 4-hydroxy-tetrahydrodipicolinate synthase (EC 4.3.3.7). Genes: dapA (BZG01_08895, A0A2N3I9D0), dapA (BZG01_07475, A0A2N3IB92)
  L-aspartate 4-semialdehyde + pyruvate = (2S,4S)-4-hydroxy-2,3,4,5-tetrahydrodipicolinate + H2O + H(+) [RHEA:34171]

Sub-pathway: DL-2,6-diaminopimelate from LL-2,6-diaminopimelate
Step 1 of 1: diaminopimelate epimerase (EC 5.1.1.7). Genes: dapF (BZG01_20990, A0A2N3HQW8)
  (2S,6S)-2,6-diaminopimelate = meso-2,6-diaminopimelate [RHEA:15393]

Sub-pathway: L-lysine from DL-2,6-diaminopimelate
Step 1 of 1: diaminopimelate decarboxylase (EC 4.1.1.20). Genes: BZG01_18400 (A0A2N3HV18)
  meso-2,6-diaminopimelate + H(+) = L-lysine + CO2 [RHEA:15101]

Pathway: L-lysine biosynthesis via DAP pathway (amino-acid biosynthesis) in Labilibaculum manganireducens.
